EMBL GEMs Solemya velum gill symbiont WH: Methionine Metabolism
Organism: Solemya velum gill symbiont WH
12 reactions and 12 genes.
The model file names no subsystems; reactions are grouped by the subsystem or pathway that their identifiers have in BiGG, VMH, KEGG or MetaCyc, so a group may be only a fragment of its pathway.

1. Adenosylhomocysteinase (AHCi), EC 3.3.1.1
   S-Adenosyl-L-homocysteine + H2O <=> Adenosine + L-Homocysteine  (cytosol)
   Genes: WP_043115220.1

2. Methionine synthase (METS), EC 2.1.1.13
   5-Methyltetrahydrofolate + L-Homocysteine => H+ + L-Methionine + 5,6,7,8-Tetrahydrofolate  (cytosol)
   Genes: WP_043116023.1

3. Methionine adenosyltransferase (METAT), EC 2.5.1.6
   ATP + H2O + L-Methionine => S-Adenosyl-L-methionine + Phosphate + Diphosphate  (cytosol)
   Genes: metK [WP_043117062_1]

4. Methionine g lyase (METGL), EC 4.4.1.11
   H2O + L-Methionine => 2-Oxobutanoate + Ammonium + Methanethiol  (cytosol)
   Genes: BOW06_RS08355 [WP_043117381_1]

5. Methionine oxidation (spontaneous) (METOX1s)
   Hydrogen peroxide + L-Methionine => H2O + L-Methionine Sulfoxide  (cytosol)
   Genes: none (spontaneous)

6. L-methionine-S-oxide reductase (METSOXR1), EC 1.8.4.14
   L-Methionine Sulfoxide + Reduced thioredoxin => H2O + L-Methionine + Oxidized thioredoxin  (cytosol)
   Genes: msrA [WP_043116124_1] or WP_078455606.1

7. Methionine oxidation 2 (spontaneous) (METOX2s)
   Hydrogen peroxide + L-Methionine => H2O + L-methionine-R-sulfoxide  (cytosol)
   Genes: none (spontaneous)

8. L-methionine-R-sulfoxide reductase (METSOXR2), EC 1.8.4.14
   L-methionine-R-sulfoxide + Reduced thioredoxin => H2O + L-Methionine + Oxidized thioredoxin  (cytosol)
   Genes: msrB [WP_043115806_1] or WP_078455606.1 or (msrB [WP_043115806_1] and trxA [WP_043116420_1]) or (msrB [WP_043115806_1] and WP_043116869.1) or (msrB [WP_043115806_1] and WP_043117455.1)

9. METS (METS_1), EC 2.1.1.13
   5-Methyltetrahydrofolate + L-Homocysteine => L-Methionine + 5,6,7,8-Tetrahydrofolate  (cytosol)
   Genes: WP_043116023.1

10. Homoserine O trans acetylase (HSERTA), EC 2.3.1.31
   Acetyl-CoA + L-Homoserine <=> CoA + O Acetyl L homoserine  (cytosol)

11. O acetylhomoserine  thiol  lyase (AHSERL2), EC 2.5.1.49
   Hydrogen sulfide + O Acetyl L homoserine => Acetate + H+ + L-Homocysteine  (cytosol)
   Genes: WP_043118463.1

12. Homoserine O-succinyltransferase (HSST), EC 2.3.1.46
   L-Homoserine + Succinyl-CoA => CoA + O-Succinyl-L-homoserine  (cytosol)
   Genes: WP_043116472.1

Genes: WP_043115220.1, WP_043118463.1, WP_043116472.1, metK, BOW06_RS08355, WP_043116023.1, msrA, WP_078455606.1, msrB, trxA, WP_043116869.1, WP_043117455.1